Gluconeogenesis in Cellulosimicrobium protaetiae

Class: Carbohydrate biosynthesis. Proteins placed by automatic annotation (unreviewed entries).

Member: phosphoenolpyruvate carboxykinase (GTP) (EC 4.1.1.32). Genes: pckG (FIC82_017515, A0A6M5UHY2)
  oxaloacetate + GTP = phosphoenolpyruvate + GDP + CO2 [RHEA:10388]
Member: glucose-6-phosphate isomerase (EC 5.3.1.9). Genes: pgi (FIC82_004640, A0A6M5UG51)
  alpha-D-glucose 6-phosphate = beta-D-fructose 6-phosphate [RHEA:11816]
Member: triose-phosphate isomerase (EC 5.3.1.1). Genes: tpiA (FIC82_011360, A0A6M5UET1)
  D-glyceraldehyde 3-phosphate = dihydroxyacetone phosphate [RHEA:18585]
